EMBL GEMs Nereida ignava CECT 5292: Oxidative Phosphorylation
Organism: Nereida ignava CECT 5292
15 reactions and 19 genes.
The model file names no subsystems; reactions are grouped by the subsystem or pathway that their identifiers have in BiGG, VMH, KEGG or MetaCyc, so a group may be only a fragment of its pathway.

reaction | equation | compartment | EC | gene rule | PMID
Cytochrome oxidase bd (ubiquinol-8: 2 protons) (periplasm) | 2 H+ [cytosol] + 0.5 O2 [cytosol] + Ubiquinol-8 [cytosol] -> H2O [cytosol] + Ubiquinone-8 [cytosol] + 2 H+ [periplasm] | several | - | WP_048599952.1 and WP_048600181.1 | -
Glycerol-3-phosphate dehydrogenase (ubiquinone-8) | Glycerol 3-phosphate + Ubiquinone-8 -> Dihydroxyacetone phosphate + Ubiquinol-8 | cytosol | - | WP_048597472.1 | -
L-Lactate dehydrogenase (ubiquinone) | L-Lactate + Ubiquinone-8 -> Pyruvate + Ubiquinol-8 | cytosol | 1.1.2.3 | WP_048599333.1 or WP_048599651.1 | -
Pyruvate oxidase | H2O + Pyruvate + Ubiquinone-8 -> Acetate + CO2 + Ubiquinol-8 | cytosol | - | WP_082136639.1 | -
L-Lactate dehydrogenase (menaquinone) | L-Lactate + Menaquinone 8 -> Menaquinol 8 + Pyruvate | cytosol | 1.1.2.3 | WP_048599333.1 or WP_048599651.1 | -
NADPH Quinone Reductase (Ubiquinone-8) | H+ + NADPH + Ubiquinone-8 -> NADP+ + Ubiquinol-8 | cytosol | - | WP_048599592.1 | -
NAD transhydrogenase | NAD+ + NADPH -> NADH + NADP+ | cytosol | 1.6.1.3 | WP_048597904.1 and OLX08_RS03360 [WP_048597906_1] | -
QRr | H+ + NADPH + Ubiquinone -> NADP+ + Ubiquinol | cytosol | - | WP_082136662.1 | -
NAD(P) transhydrogenase | NADH [cytosol] + NADP+ [cytosol] + 2 H+ [extracellular space] -> 2 H+ [cytosol] + NAD+ [cytosol] + NADPH [cytosol] | several | 1.6.1.1 | WP_048597904.1 and OLX08_RS03360 [WP_048597906_1] | -
NAD(P) transhydrogenase (periplasm) | NADH [cytosol] + NADP+ [cytosol] + 2 H+ [periplasm] -> 2 H+ [cytosol] + NAD+ [cytosol] + NADPH [cytosol] | several | 1.6.1.1 | WP_048597904.1 and OLX08_RS03360 [WP_048597906_1] | -
Thioredoxin reductase (NADPH) | H+ + NADPH + Oxidized thioredoxin -> NADP+ + Reduced thioredoxin | cytosol | 1.8.1.9 | WP_048598476.1 or WP_048598695.1 or WP_048598857.1 or WP_048599449.1 or (trxA [WP_048598570_1] and WP_048599449.1) | -
Thiosulfate Dehydrogenase Demethylmenaquinol 8  periplasm | 2-Demethylmenaquinol 8 [cytosol] + 2 H+ [periplasm] + Thiosulfate [periplasm] -> 2-Demethylmenaquinone 8 [cytosol] + 2 H+ [cytosol] + Hydrogen sulfide [periplasm] + Sulfite [periplasm] | several | - | - | -
Thiosulfate Dehydrogenase ubiquinone 8  periplasm | Ubiquinol-8 [cytosol] + 2 H+ [periplasm] + Thiosulfate [periplasm] -> 2 H+ [cytosol] + Ubiquinone-8 [cytosol] + Hydrogen sulfide [periplasm] + Sulfite [periplasm] | several | - | - | -
CYO1a | 2 H+ [cytosol] + 2 Ferricytochrome c [cytosol] + Ubiquinol [cytosol] -> 2 H+ [extracellular space] + 2 Ferrocytochrome c C42H53FeN8O6S2 [cytosol] + Ubiquinone [cytosol] | several | - | - | -
CYO1b | 0.5 O2 + 2 Ferrocytochrome c C42H53FeN8O6S2 -> H2O + 2 Ferricytochrome c | cytosol | - | WP_048598241.1 and WP_048599615.1 and WP_048599618.1 and OLX08_RS11215 [WP_048599668_1] | -